Organism: Zeaxanthinibacter enoshimensis. Proteins placed by automatic annotation (unreviewed entries).

Sub-pathway: (S)-3-hydroxy-3-methylglutaryl-CoA from (R)-mevalonate
Step 1 of 1: hydroxymethylglutaryl-CoA reductase (EC 1.1.1.88). Genes: CLV82_1152 (A0A4R6TSZ7)
  (R)-mevalonate + 2 NAD(+) + CoA = (3S)-3-hydroxy-3-methylglutaryl-CoA + 2 NADH + 2 H(+) [RHEA:14833]

Pathway: (R)-mevalonate degradation (metabolic intermediate metabolism) in Zeaxanthinibacter enoshimensis.
